Organism: Salinarimonas soli. Proteins placed by automatic annotation (unreviewed entries).

Sub-pathway: sn-glycerol 3-phosphate from glycerol
Step 1 of 1: glycerol kinase (EC 2.7.1.30). Genes: glpK (F0L46_02540, A0A5B2VVA7)
  glycerol + ATP = sn-glycerol 3-phosphate + ADP + H(+) [RHEA:21644]

Pathway: glycerol degradation via glycerol kinase pathway (polyol metabolism) in Salinarimonas soli.
